LPS lipid A biosynthesis in Mucilaginibacter corticis

Class: Bacterial outer membrane biogenesis. Proteins placed by automatic annotation (unreviewed entries).

Member: UDP-3-O-(3-hydroxymyristoyl)glucosamine N-acyltransferase (EC 2.3.1.191). Genes: lpxD (FO440_01830, A0A556MSU8)
  a UDP-3-O-[(3R)-3-hydroxyacyl]-alpha-D-glucosamine + a (3R)-hydroxyacyl-[ACP] = a UDP-2-N,3-O-bis[(3R)-3-hydroxyacyl]-alpha-D-glucosamine + holo-[ACP] + H(+) [RHEA:53836]
